L-serine biosynthesis in Sulfuricurvum kujiense DSM 16994

Class: Amino-acid biosynthesis. Proteins placed by automatic annotation (unreviewed entries).

Sub-pathway: L-serine from 3-phospho-D-glycerate
Step 1 of 3: phosphoglycerate dehydrogenase (EC 1.1.1.95); 2-oxoglutarate reductase (EC 1.1.1.399). Genes: Sulku_0886 (E4U2A2)
  (2R)-3-phosphoglycerate + NAD(+) = 3-phosphooxypyruvate + NADH + H(+) [RHEA:12641]
  (R)-2-hydroxyglutarate + NAD(+) = 2-oxoglutarate + NADH + H(+) [RHEA:49612]
Step 3 of 3: phosphoserine phosphatase (EC 3.1.3.3). Genes: Sulku_1886 (E4U1S3)
  O-phospho-L-serine + H2O = L-serine + phosphate [RHEA:21208]
  O-phospho-D-serine + H2O = D-serine + phosphate [RHEA:24873]
